CTP biosynthesis via de novo pathway in Aeromicrobium flavum

Class: Pyrimidine metabolism. Proteins placed by automatic annotation (unreviewed entries).

Sub-pathway: UDP from UMP (UMPK route)
Step 1 of 1: UMP kinase (EC 2.7.4.22). Genes: pyrH (AFL01nite_22270, A0A512HWU5)
  UMP + ATP = UDP + ADP [RHEA:24400]

Sub-pathway: CTP from UDP
Step 2 of 2: CTP synthase (glutamine hydrolyzing) (EC 6.3.4.2). Genes: pyrG (AFL01nite_21910, A0A512HWN5)
  UTP + L-glutamine + ATP + H2O = CTP + L-glutamate + ADP + phosphate + 2 H(+) [RHEA:26426]
  UTP + NH4(+) + ATP = CTP + ADP + phosphate + 2 H(+) [RHEA:16597]
  L-glutamine + H2O = L-glutamate + NH4(+) [RHEA:15889]
